Peptidoglycan biosynthesis - Salipiger sp. CCB-MM3
KEGG pathway yan00550
Organism: Salipiger sp. CCB-MM3 (Prokaryotes > Bacteria > Alphaproteobacteria > Salipiger)
Projected from a reference pathway through KEGG orthologs, so not all of it need apply to this organism.
Class: Metabolism > Glycan biosynthesis and metabolism

Reactions
UDP-N-acetyl-alpha-D-glucosamine => UDP-N-acetyl-3-(1-carboxyvinyl)-D-glucosamine. Phosphoenolpyruvate + UDP-N-acetyl-alpha-D-glucosamine <=> UDP-N-acetyl-3-(1-carboxyvinyl)-D-glucosamine + Orthophosphate (R00660, EC 2.5.1.7). Catalysed by UDP-N-acetylglucosamine 1-carboxyvinyltransferase: AYJ57_03995.
UDP-N-acetyl-3-(1-carboxyvinyl)-D-glucosamine => UDP-N-acetylmuramate. UDP-N-acetylmuramate + NAD+ <=> UDP-N-acetyl-3-(1-carboxyvinyl)-D-glucosamine + NADH + H+ (R03191, EC 1.3.1.98). Catalysed by UDP-N-acetylmuramate dehydrogenase: AYJ57_11595.
UDP-N-acetylmuramate => UDP-N-acetylmuramoyl-L-alanine. ATP + UDP-N-acetylmuramate + L-Alanine <=> ADP + Orthophosphate + UDP-N-acetylmuramoyl-L-alanine (R03193, EC 6.3.2.8). Catalysed by UDP-N-acetylmuramate--alanine ligase: murC (AYJ57_11580).
UDP-N-acetylmuramoyl-L-alanine => UDP-N-acetylmuramoyl-L-alanyl-D-glutamate. ATP + UDP-N-acetylmuramoyl-L-alanine + D-Glutamate <=> ADP + Orthophosphate + UDP-N-acetylmuramoyl-L-alanyl-D-glutamate (R02783, EC 6.3.2.9). Catalysed by UDP-N-acetylmuramoylalanine--D-glutamate ligase: AYJ57_11555.
UDP-N-acetylmuramoyl-L-alanyl-gamma-D-glutamyl-L-lysine + D-Alanyl-D-alanine => UDPMurNAc(oyl-L-Ala-D-gamma-Glu-L-Lys-D-Ala-D-Ala). ATP + UDP-N-acetylmuramoyl-L-alanyl-gamma-D-glutamyl-L-lysine + D-Alanyl-D-alanine <=> ADP + Orthophosphate + UDPMurNAc(oyl-L-Ala-D-gamma-Glu-L-Lys-D-Ala-D-Ala) (R04573, EC 6.3.2.10). Catalysed by UDP-N-acetylmuramoyl-tripeptide--D-alanyl-D-alanine ligase: AYJ57_11545.
UDPMurNAc(oyl-L-Ala-D-gamma-Glu-L-Lys-D-Ala-D-Ala) + di-trans,poly-cis-Undecaprenyl phosphate => MurAc(oyl-L-Ala-D-gamma-Glu-L-Lys-D-Ala-D-Ala)-diphospho-undecaprenol. UDPMurNAc(oyl-L-Ala-D-gamma-Glu-L-Lys-D-Ala-D-Ala) + di-trans,poly-cis-Undecaprenyl phosphate <=> UMP + MurAc(oyl-L-Ala-D-gamma-Glu-L-Lys-D-Ala-D-Ala)-diphospho-undecaprenol (R05629, EC 2.7.8.13). Catalysed by phospho-N-acetylmuramoyl-pentapeptide-transferase: mraY (AYJ57_11550).
MurAc(oyl-L-Ala-D-gamma-Glu-L-Lys-D-Ala-D-Ala)-diphospho-undecaprenol => Undecaprenyl-diphospho-N-acetylmuramoyl-(N-acetylglucosamine)-L-alanyl-gamma-D-glutamyl-L-lysyl-D-alanyl-D-alanine. MurAc(oyl-L-Ala-D-gamma-Glu-L-Lys-D-Ala-D-Ala)-diphospho-undecaprenol + UDP-N-acetyl-alpha-D-glucosamine <=> Undecaprenyl-diphospho-N-acetylmuramoyl-(N-acetylglucosamine)-L-alanyl-gamma-D-glutamyl-L-lysyl-D-alanyl-D-alanine + UDP (R05662, EC 2.4.1.227). Catalysed by UDP-N-acetylglucosamine--N-acetylmuramyl-(pentapeptide) pyrophosphoryl-undecaprenol N-acetylglucosamine transferase: AYJ57_11575.
UDP-N-acetylmuramoyl-L-alanyl-D-glutamate => UDP-N-acetylmuramoyl-L-alanyl-gamma-D-glutamyl-meso-2,6-diaminopimelate. ATP + UDP-N-acetylmuramoyl-L-alanyl-D-glutamate + meso-2,6-Diaminoheptanedioate <=> ADP + Orthophosphate + UDP-N-acetylmuramoyl-L-alanyl-gamma-D-glutamyl-meso-2,6-diaminopimelate (R02788, EC 6.3.2.13). Catalysed by UDP-N-acetylmuramoyl-L-alanyl-D-glutamate--2,6-diaminopimelate ligase: AYJ57_11540.
UDP-N-acetylmuramoyl-L-alanyl-gamma-D-glutamyl-meso-2,6-diaminopimelate + D-Alanyl-D-alanine => UDP-N-acetylmuramoyl-L-alanyl-D-glutamyl-6-carboxy-L-lysyl-D-alanyl-D-alanine. ATP + UDP-N-acetylmuramoyl-L-alanyl-gamma-D-glutamyl-meso-2,6-diaminopimelate + D-Alanyl-D-alanine <=> ADP + Orthophosphate + UDP-N-acetylmuramoyl-L-alanyl-D-glutamyl-6-carboxy-L-lysyl-D-alanyl-D-alanine (R04617, EC 6.3.2.10). Catalysed by UDP-N-acetylmuramoyl-tripeptide--D-alanyl-D-alanine ligase: AYJ57_11545.
UDP-N-acetylmuramoyl-L-alanyl-D-glutamyl-6-carboxy-L-lysyl-D-alanyl-D-alanine + di-trans,poly-cis-Undecaprenyl phosphate => Undecaprenyl-diphospho-N-acetylmuramoyl-L-alanyl-D-glutamyl-meso-2,6-diaminopimeloyl-D-alanyl-D-alanine. UDP-N-acetylmuramoyl-L-alanyl-D-glutamyl-6-carboxy-L-lysyl-D-alanyl-D-alanine + di-trans,poly-cis-Undecaprenyl phosphate <=> UMP + Undecaprenyl-diphospho-N-acetylmuramoyl-L-alanyl-D-glutamyl-meso-2,6-diaminopimeloyl-D-alanyl-D-alanine (R05630, EC 2.7.8.13). Catalysed by phospho-N-acetylmuramoyl-pentapeptide-transferase: mraY.
Undecaprenyl-diphospho-N-acetylmuramoyl-L-alanyl-D-glutamyl-meso-2,6-diaminopimeloyl-D-alanyl-D-alanine => Undecaprenyl-diphospho-N-acetylmuramoyl-(N-acetylglucosamine)-L-alanyl-D-glutamyl-meso-2,6-diaminopimeloyl-D-alanyl-D-alanine. Undecaprenyl-diphospho-N-acetylmuramoyl-L-alanyl-D-glutamyl-meso-2,6-diaminopimeloyl-D-alanyl-D-alanine + UDP-N-acetyl-alpha-D-glucosamine <=> Undecaprenyl-diphospho-N-acetylmuramoyl-(N-acetylglucosamine)-L-alanyl-D-glutamyl-meso-2,6-diaminopimeloyl-D-alanyl-D-alanine + UDP (R05032, EC 2.4.1.227). Catalysed by UDP-N-acetylglucosamine--N-acetylmuramyl-(pentapeptide) pyrophosphoryl-undecaprenol N-acetylglucosamine transferase: AYJ57_11575.
UDP-N-acetyl-3-(1-carboxyvinyl)-D-glucosamine => UDP-N-acetylmuramate. UDP-N-acetylmuramate + NADP+ <=> UDP-N-acetyl-3-(1-carboxyvinyl)-D-glucosamine + NADPH + H+ (R03192, EC 1.3.1.98). Catalysed by UDP-N-acetylmuramate dehydrogenase: AYJ57_11595.
D-Alanine <=> D-Alanyl-D-alanine. ATP + 2 D-Alanine <=> ADP + Orthophosphate + D-Alanyl-D-alanine (R01150, EC 6.3.2.4). Catalysed by D-alanine-D-alanine ligase: AYJ57_11600.
trans,trans-Farnesyl diphosphate => di-trans,poly-cis-Undecaprenyl diphosphate. trans,trans-Farnesyl diphosphate + 8 Isopentenyl diphosphate <=> di-trans,poly-cis-Undecaprenyl diphosphate + 8 Diphosphate (R06447, EC 2.5.1.31). Catalysed by undecaprenyl diphosphate synthase: AYJ57_00885.
di-trans,poly-cis-Undecaprenyl diphosphate => di-trans,poly-cis-Undecaprenyl phosphate. di-trans,poly-cis-Undecaprenyl diphosphate + H2O <=> di-trans,poly-cis-Undecaprenyl phosphate + Orthophosphate (R05627, EC 3.6.1.27). Catalysed by undecaprenyl-diphosphatase: AYJ57_05425.

Other genes on the map
AYJ57_05405: monofunctional biosynthetic peptidoglycan transglycosylase [K03814; EC 2.4.99.28]
AYJ57_12065: penicillin-binding protein [K05366; EC 2.4.99.28, 3.4.16.4]
AYJ57_04385: penicillin-binding protein 2 [K05515; EC 3.4.16.4]
AYJ57_11535: cell division protein FtsI [K03587; EC 3.4.16.4]
AYJ57_11665: D-alanyl-D-alanine carboxypeptidase [K07258; EC 3.4.16.4]
